brassinosteroid biosynthesis I

Organism: Oryza rufipogon
Source: OrufipogonCyc enzyme list, placed on PMN pathways by enzyme name (computationally predicted pathway/genome database)

Identifier: PWY-699
Synonyms: brassinosteroid biosynthesis - early and late C-6 oxidation pathways
Pathway class: Brassinosteroid Biosynthesis
Evidence in the reference record: experimental
References: PMID 11746219, 10982435, 11268216, 9865154, 14502988, 17138693

Summary (from the reference record of this pathway):
Brassinosteroids are steroidal hormones that regulate the growth and development of plants. Brassinosteroids are C27, C28 and C29 steroids depending on their C-24 alkyl substituents. More than 50 free, naturally occurring brassinosteroids have been identified in plants, of which brassinolide (BL) is the most biologically active C28, and together with its C28 congeners, is distributed widely in the plant kingdom [PMID 15012241]. The biosynthesis pathway of brassinolide was initially elucidated using cultured Catharanthus roseus cells. Extensive metabolic studies suggested parallel-branched brassinolide pathways, namely the early and late C-6 oxidation pathways [PMID 14502988]. It has proposed that the late C-6 oxidation pathway plays a predominant role in the light, whereas the early C-6 oxidation pathway is dominant in the dark [PMID 10982435]. Recent studies suggest that there is a crosstalk between these parallel pathways, implying that they are not totally autonomous. The operation of an early C-22 oxidation branch of the brassinosteroid biosynthetic pathway has also been demonstrated (see brassinosteroid biosynthesis II) [PMID 12376657]. Thus, brassinosteroid biosynthesis pathways are highly networked. The identification of Arabidopsis mutants defective in enzymes of the various branches of the brassinosteroids biosynthesis pathway has been instrumental in the elucidation of the many steps of the biosynthesis of those compounds. Those mutants often display a dwarf phenotype. Although the current evidence indicates that both the early and late C-6 oxidation pathways are common in the plant kingdom, as seen in plants such as rice, pea and zinnia [PMID 11161013, 12223591, 12445121], it appears that in tomato and tobacco the late C-6 oxidation pathway is predominant as endogenous brassinosteroids of these species comprise only members of this branch [PMID 11551544, 10631252, 9990098]. A putative brassinosteroid receptor has been described: BRI1 [PMID 11268216]. Although many of the genes encoding brassinosteroid biosynthetic enzymes have been cloned using brassinosteroid biosynthetic mutants, with the exception of the enzymes encoded by DWF4 and DET2, few have been expressed and purified.

Reactions in order:
1. campesterol => campest-4-en-3β-ol (EC 5.3.3.1; RXN-709)
   no enzyme is linked to this step in the database
2. campest-4-en-3β-ol + NAD+ => campest-4-en-3-one + NADH + H+ (EC 1.1.1.357; RXN-710)
   no enzyme is linked to this step in the database
3. H+ + campest-4-en-3-one + NADPH => (5α)-campestan-3-one + NADP+ (EC 1.3.1; RXN-711)
   no enzyme is linked to this step in the database
4. (5α)-campestan-3-one + a reduced two electron carrier => campestanol + an oxidized electron carrier (EC 1.1; RXN-712)
   no enzyme is linked to this step in the database
5. H+ + campestanol + dioxygen + NADPH => 6-deoxocathasterone + H2O + NADP+ (EC 1.14.13; RXN-773)
   enzyme: campestanol hydroxylase, encoded by ORUFI04G16950, ORUFI03G09380
6. 6-deoxocathasterone + dioxygen + a reduced two electron carrier => 6-deoxoteasterone + H2O + an oxidized electron carrier (EC 1.14.99; RXN-774)
   enzyme: 6-deoxocathasterone hydroxylase, encoded by ORUFI11G02600, ORUFI12G02700
7. 6-deoxoteasterone + an oxidized electron carrier => 3-dehydro-6-deoxoteasterone + a reduced two electron carrier (EC 1.1; RXN-775)
   no enzyme is linked to this step in the database
8. 3-dehydro-6-deoxoteasterone + a reduced two electron carrier => 6-deoxotyphasterol + an oxidized electron carrier (EC 1.1; RXN-776)
   no enzyme is linked to this step in the database
9. 6-deoxotyphasterol + dioxygen + a reduced [NADPH-hemoprotein reductase] => 6-deoxocastasterone + H2O + an oxidized [NADPH-hemoprotein reductase] (EC 1.14.14; RXN-777)
   enzyme: 6-deoxotyphasterol C-23 hydroxylase, encoded by ORUFI01G06750, ORUFI05G06910, ORUFI03G26140
10. 6-deoxocastasterone + dioxygen + NADPH + H+ => 6α-hydroxy-castasterone + H2O + NADP+ (EC 1.14.13; RXN-778)
   no enzyme is linked to this step in the database
11. 6α-hydroxy-castasterone + NADP+ => castasterone + NADPH + H+ (EC 1.1.1; RXN-779)
   no enzyme is linked to this step in the database
12. 6-deoxotyphasterol + dioxygen + NADPH + H+ => 6-hydroxytyphasterol + H2O + NADP+ (EC 1.14.13; RXN-4241)
   no enzyme is linked to this step in the database
   follows step 8
13. 6-hydroxytyphasterol + NADP+ => typhasterol + NADPH + H+ (EC 1.1.1; RXN-16171)
   no enzyme is linked to this step in the database
14. 3-dehydro-6-deoxoteasterone + dioxygen + NADPH + H+ => 3-dehydro-6-hydroxyteasterone + H2O + NADP+ (EC 1.14.13; RXN-11535)
   no enzyme is linked to this step in the database
   follows step 7
15. 3-dehydro-6-hydroxyteasterone + NADP+ => 3-dehydroteasterone + NADPH + H+ (EC 1.1.1; RXN-16173)
   no enzyme is linked to this step in the database
16. 6-deoxoteasterone + dioxygen + NADPH + H+ => 6-hydroxyteasterone + H2O + NADP+ (EC 1.14.13; RXN-11536)
   no enzyme is linked to this step in the database
   follows step 6
17. 6-hydroxyteasterone + NADP+ => teasterone + NADPH + H+ (EC 1.1.1; RXN-16172)
   no enzyme is linked to this step in the database
18. campestanol + dioxygen + a reduced two electron carrier => (6α)-hydroxycampestanol + H2O + an oxidized electron carrier (EC 1.14.99; RXN-713)
   no enzyme is linked to this step in the database
   follows step 4
19. (6α)-hydroxycampestanol + an oxidized electron carrier => 6-oxocampestanol + a reduced two electron carrier (RXN-714)
   no enzyme is linked to this step in the database
20. H+ + 6-oxocampestanol + dioxygen + NADPH => cathasterone + H2O + NADP+ (EC 1.14.13; RXN-715)
   enzyme: 6-oxocampestanol hydroxylase, encoded by ORUFI04G16950, ORUFI03G09380
21. cathasterone + dioxygen + a reduced two electron carrier => teasterone + H2O + an oxidized electron carrier (EC 1.14.99; RXN-716)
   enzyme: cathasterone hydroxylase, encoded by ORUFI11G02600, ORUFI12G02700
22. teasterone + an oxidized electron carrier => 3-dehydroteasterone + a reduced two electron carrier (RXN-717)
   no enzyme is linked to this step in the database
   follows step 17
23. 3-dehydroteasterone + a reduced two electron carrier => typhasterol + an oxidized electron carrier (RXN-718)
   no enzyme is linked to this step in the database
   follows step 15
24. typhasterol + dioxygen + a reduced two electron carrier => castasterone + H2O + an oxidized electron carrier (EC 1.14.99; RXN-719)
   enzyme: typhasterol C-23 hydroxylase, encoded by ORUFI01G06750, ORUFI05G06910
   follows step 13
25. H+ + castasterone + NADPH + dioxygen => brassinolide + NADP+ + H2O (EC 1.14.13; RXN-720)
   no enzyme is linked to this step in the database
   follows step 11

Genes (7): ORUFI04G16950, ORUFI03G09380, ORUFI11G02600, ORUFI12G02700, ORUFI01G06750, ORUFI05G06910, ORUFI03G26140
